A KEGG organism pathway
Organism: Clostridium fermenticellae (Prokaryotes > Bacteria > Clostridia > Clostridium)
Projected from a reference pathway through KEGG orthologs, so not all of it need apply to this organism.

Reactions
dTDP-glucose => dTDP-4-oxo-6-deoxy-D-glucose. dTDP-glucose <=> dTDP-4-oxo-6-deoxy-D-glucose + H2O (R06513, EC 4.2.1.46). Catalysed by dTDP-glucose 4,6-dehydratase: rfbB (D4Z93_01785).
(S)-4-Hydroxymandelate => 4-Hydroxyphenylglyoxylate. (S)-4-Hydroxymandelate + Oxygen <=> 4-Hydroxyphenylglyoxylate + Hydrogen peroxide (R06633, EC 1.1.3.46). Catalysed by 4-hydroxymandelate oxidase: D4Z93_04370.

This pathway is Biosynthesis of vancomycin group antibiotics - Clostridium fermenticellae.
KEGG pathway cfer01055
Class: Metabolism > Metabolism of terpenoids and polyketides
